Organism: Saccharomonospora azurea NA-128. Proteins placed by automatic annotation (unreviewed entries).

Sub-pathway: L-glutamate from L-proline
Step 1 of 2: proline dehydrogenase (EC 1.5.5.2). Genes: SacazDRAFT_03051 (H8GE19)
  L-proline + a quinone = (S)-1-pyrroline-5-carboxylate + a quinol + H(+) [RHEA:23784]
Step 2 of 2: L-glutamate gamma-semialdehyde dehydrogenase (EC 1.2.1.88). Genes: SacazDRAFT_01822 (H8GCA6)
  L-glutamate 5-semialdehyde + NAD(+) + H2O = L-glutamate + NADH + 2 H(+) [RHEA:30235]

Pathway: L-proline degradation into L-glutamate (amino-acid degradation) in Saccharomonospora azurea NA-128.
